Folate Metabolism in Nocardiopsis trehalosi NBRC 14201
Subsystem of EMBL GEMs Nocardiopsis trehalosi NBRC 14201, a genome-scale metabolic model of Nocardiopsis trehalosi NBRC 14201. It holds 14 reactions and 10 genes.
The model file names no subsystems; reactions are grouped by the subsystem or pathway that their identifiers have in BiGG, VMH, KEGG or MetaCyc, so a group may be only a fragment of its pathway.

reaction | equation | compartment | EC | gene rule | PMID
GCALDD: Glycolaldehyde dehydrogenase | Glycolaldehyde + H2O + NAD+ -> Glycolate + 2 H+ + NADH | cytosol | 1.2.1.21 | WP_067962829.1 | -
HPPK: 2-amino-4-hydroxy-6-hydroxymethyldihydropteridine diphosphokinase | ATP + 2 Amino 4 hydroxy 6 hydroxymethyl 7 8 dihydropteridine -> AMP + H+ + 2 Amino 4 hydroxy 6 hydroxymethyl 7 8 dihydropteridine diphosphate | cytosol | - | WP_067975784.1 | -
FOLD3: Dihydropteroate synthase | 4-Aminobenzoate + 2 Amino 4 hydroxy 6 hydroxymethyl 7 8 dihydropteridine diphosphate -> Dihydropteroate + Diphosphate | cytosol | 2.5.1.15 | WP_067964139.1 or WP_084469332.1 | -
FOMETRi: Aminomethyltransferase | 5-Formyltetrahydrofolate + H+ -> H2O + 5,10-Methenyltetrahydrofolate | cytosol | 2.1.2.10 | WP_067975927.1 | -
MTHFC: Methenyltetrahydrofolate cyclohydrolase | H2O + 5,10-Methenyltetrahydrofolate <-> 10-Formyltetrahydrofolate + H+ | cytosol | 3.5.4.9 | WP_067974483.1 | -
FTHFD: Formyltetrahydrofolate deformylase | 10-Formyltetrahydrofolate + H2O -> Formate + H+ + 5,6,7,8-Tetrahydrofolate | cytosol | 3.5.1.10 | WP_067963644.1 | -
GLYCL: Glycine Cleavage System | Glycine + NAD+ + 5,6,7,8-Tetrahydrofolate -> CO2 + 5,10-Methylenetetrahydrofolate + NADH + Ammonium | cytosol | 2.1.2.10 | WP_067969229.1 | -
MTHFD: Methylenetetrahydrofolate dehydrogenase (NADP) | 5,10-Methylenetetrahydrofolate + NADP+ <-> 5,10-Methenyltetrahydrofolate + NADPH | cytosol | 1.5.1.5 | WP_067974483.1 | -
THFAT: Tetrahydrofolate aminomethyltransferase | H2O + 5,10-Methenyltetrahydrofolate -> 5-Formyltetrahydrofolate + H+ | cytosol | 2.1.2.10 | - | -
FTHFCL: 5 formethyltetrahydrofolate cyclo ligase | 5-Formyltetrahydrofolate + ATP -> ADP + 5,10-Methenyltetrahydrofolate + Phosphate | cytosol | 6.3.3.2 | WP_067972148.1 | -
MTHFD2i: Methylenetetrahydrofolate dehydrogenase  NAD | 5,10-Methylenetetrahydrofolate + NAD+ -> 5,10-Methenyltetrahydrofolate + NADH | cytosol | 1.5.1.15 | WP_067974483.1 | -
MTHFR2: 5,10-methylenetetrahydrofolate reductase (NADH) | 2 H+ + 5,10-Methylenetetrahydrofolate + NADH -> 5-Methyltetrahydrofolate + NAD+ | cytosol | 1.5.1.20 | WP_067969747.1 | -
MTHFR2_1: 5,10-methylenetetrahydrofolate reductase (NADH) | H+ + 5,10-Methylenetetrahydrofolate + NADH -> 5-Methyltetrahydrofolate + NAD+ | cytosol | 1.5.1.20 | WP_067969747.1 | -
MTHFR3: 5 10 methylenetetrahydrofolatereductase  NADPH | 2 H+ + 5,10-Methylenetetrahydrofolate + NADPH -> 5-Methyltetrahydrofolate + NADP+ | cytosol | 1.5.1.20 | WP_067969747.1 | -

Genes: WP_067964139.1, WP_084469332.1, WP_067975927.1, WP_067972148.1, WP_067963644.1, WP_067962829.1, WP_067969229.1, WP_067975784.1, WP_067974483.1, WP_067969747.1